Organism: Slackia piriformis YIT 12062. Proteins placed by automatic annotation (unreviewed entries).

Sub-pathway: ppGpp from GTP
Step 1 of 2: GTP diphosphokinase (EC 2.7.6.5). Genes: HMPREF9451_01403 (K0YK56)
  GTP + ATP = guanosine 3'-diphosphate 5'-triphosphate + AMP [RHEA:22088]

Pathway: ppGpp biosynthesis (purine metabolism) in Slackia piriformis YIT 12062.
